L-histidine degradation into L-glutamate in Streptomyces bathyalis

Class: Amino-acid degradation. Proteins placed by automatic annotation (unreviewed entries).

Sub-pathway: N-formimidoyl-L-glutamate from L-histidine
Step 1 of 3: histidine ammonia-lyase (EC 4.3.1.3). Genes: hutH (G4Z16_11095, A0A7T1T5R0)
  L-histidine = trans-urocanate + NH4(+) [RHEA:21232]
Step 2 of 3: urocanate hydratase (EC 4.2.1.49). Genes: hutU (G4Z16_21315, A0A7T1WV21)
  4-imidazolone-5-propanoate = trans-urocanate + H2O [RHEA:13101]
Step 3 of 3: imidazolonepropionase (EC 3.5.2.7). Genes: hutI (G4Z16_21330, A0A7T1WTV0)
  4-imidazolone-5-propanoate + H2O = N-formimidoyl-L-glutamate [RHEA:23660]
